Central Metabolism in Aestuariimicrobium kwangyangense DSM 21549
Subsystem of EMBL GEMs Aestuariimicrobium kwangyangense DSM 21549, a genome-scale metabolic model of Aestuariimicrobium kwangyangense DSM 21549. It holds 4 reactions and 9 genes.
The model file names no subsystems; reactions are grouped by the subsystem or pathway that their identifiers have in BiGG, VMH, KEGG or MetaCyc, so a group may be only a fragment of its pathway.

- Menaquinone 8 [cytosol] + Succinate [cytosol] + 2 H+ [periplasm] → Fumarate [cytosol] + 2 H+ [cytosol] + Menaquinol 8 [cytosol]. Fumarate reductase / succinate dehydrogenase (irreversible) (periplasmic, membrane potential dissipating), encoded by WP_022909885.1 and WP_026377867.1 and WP_084707643.1.
- Myo-Inositol + NAD+ → H+ + NADH + 2-Inosose in the cytosol. Inositol 2-dehydrogenase (EC 1.1.1.18), encoded by WP_022908813.1 or WP_022910185.1 or WP_022911100.1 or WP_026377637.1.
- CoA + Pyruvate + Ferredoxin (oxidized form 4:2) → Acetyl-CoA + CO2 + H+ + Ferredoxin (reduced form 4:2) in the cytosol. Pyruvate synthase, encoded by WP_022909332.1.
- ATP + Phosphate + Pyruvate → AMP + H+ + Phosphoenolpyruvate + Diphosphate in the cytosol. Pyruvate,phosphate dikinase. (EC 2.7.9.1), encoded by WP_022909644.1.